Malonyl-CoA biosynthesis in Fusarium langsethiae

Class: Lipid metabolism. Proteins placed by automatic annotation (unreviewed entries).

Sub-pathway: malonyl-CoA from acetyl-CoA
Step 1 of 1: biotin carboxylase (EC 6.3.4.14); acetyl-CoA carboxylase (EC 6.4.1.2). Genes: FLAG1_01032 (A0A0N0DHS8)
  N(6)-biotinyl-L-lysyl-[protein] + hydrogencarbonate + ATP = N(6)-carboxybiotinyl-L-lysyl-[protein] + ADP + phosphate + H(+) [RHEA:13501]
  hydrogencarbonate + acetyl-CoA + ATP = malonyl-CoA + ADP + phosphate + H(+) [RHEA:11308]
